A KEGG organism pathway
Organism: Spongiibacter sp. IMCC21906 (Prokaryotes > Bacteria > other Gammaproteobacteria > Spongiibacter)
Projected from a reference pathway through KEGG orthologs, so not all of it need apply to this organism.

[Genes]
IMCC21906_00936: protein translocase subunit secY/sec61 alpha [K03076]
IMCC21906_00903: preprotein translocase, SecE subunit [K03073]
IMCC21906_03125: protein translocase, SecG subunit [K03075]
IMCC21906_01889: protein-export membrane protein, SecD/SecF family [K03072]
IMCC21906_01890: protein-export membrane protein, SecD/SecF family [K03074]
IMCC21906_01971: preprotein translocase, YajC subunit [K03210]
IMCC21906_00426: membrane protein insertase, YidC/Oxa1 family, N-terminal domain [K03217]
IMCC21906_01225: preprotein translocase, SecA subunit [K03070; EC 7.4.2.8]
IMCC21906_00827: protein translocase subunit secB [K03071]
IMCC21906_01861: signal recognition particle subunit FFH/SRP54 (srp54) [K03106; EC 3.6.5.4]
IMCC21906_02086: Bacterial small signal recognition particle RNA [K01983]
IMCC21906_00133: signal recognition particle-docking protein FtsY [K03110]
IMCC21906_02872: twin arginine-targeting protein translocase, TatA/E family [K03116]
IMCC21906_02873: twin arginine-targeting protein translocase TatB [K03117]
IMCC21906_02874: twin arginine targeting protein translocase subunit TatC [K03118]
IMCC21906_01832: signal peptidase I [K03100; EC 3.4.21.89]
IMCC21906_00810: lipoprotein signal peptidase [K03101; EC 3.4.23.36]
IMCC21906_02978: lipoprotein signal peptidase [K03101; EC 3.4.23.36]
IMCC21906_01288: lipoprotein signal peptidase [K03101; EC 3.4.23.36]

The pathway described above: Protein export - Spongiibacter sp. IMCC21906
KEGG pathway spoi03060
Class: Genetic Information Processing > Folding, sorting and degradation
